Pathway: Mucin type O-glycan biosynthesis - Frankliniella occidentalis (western flower thrips)
KEGG pathway foc00512
Organism: Frankliniella occidentalis (western flower thrips) (Eukaryotes > Animals > Insects > other Insecta)
Projected from a reference pathway through KEGG orthologs, so not all of it need apply to this organism.
Class: Metabolism > Glycan biosynthesis and metabolism

O-glycans are a class of glycans that modify serine or threonine residues of proteins. Biosynthesis of O-glycans starts from the transfer of N-acetylgalactosamine (GalNAc) to serine or threonine. The first GalNAc may be extended with sugars including galactose, N-acetylglucosamine, fucose, or sialic acid, but not mannose, glucose, or xylose. Depending on the sugars added, there are four common O-glycan core structures, cores 1 through 4, and an additional four, cores 5 though 8. Mucins are highly O-glycosylated glycoproteins ubiquitous in mucous secretions on cell surfaces and in body fluids. Mucin O-glycans can be branched, and many sugars or groups of sugars are antigenic. Important modifications of mucin O-glycans include O-acetylation of sialic acid and O-sulfation of galactose and N-acetylglucosamine.

Reactions
[Protein]-L-serine + UDP-N-acetyl-D-galactosamine => Tn antigen. UDP-N-acetyl-D-galactosamine + [Protein]-L-serine <=> UDP + Tn antigen (R05907, EC 2.4.1.41). Catalysed by polypeptide N-acetylgalactosaminyltransferase: Pgant7 (113206548), 113211317.
